Chorismate biosynthesis in Cellulomonas fimi

Class: Metabolic intermediate biosynthesis. Proteins placed by automatic annotation (unreviewed entries).

Sub-pathway: chorismate from D-erythrose 4-phosphate and phosphoenolpyruvate
Step 1 of 7: 3-deoxy-7-phosphoheptulonate synthase (EC 2.5.1.54). Genes: HIR71_03865 (A0A7Y0LW73)
  D-erythrose 4-phosphate + phosphoenolpyruvate + H2O = 7-phospho-2-dehydro-3-deoxy-D-arabino-heptonate + phosphate [RHEA:14717]
Step 2 of 7: 3-dehydroquinate synthase (EC 4.2.3.4). Genes: aroB (HIR71_08050, A0A7Y0LYB1)
  7-phospho-2-dehydro-3-deoxy-D-arabino-heptonate = 3-dehydroquinate + phosphate [RHEA:21968]
Step 3 of 7: 3-dehydroquinate dehydratase (EC 4.2.1.10). Genes: aroD (HIR71_04405, A0A7Y0QGQ2)
  3-dehydroquinate = 3-dehydroshikimate + H2O [RHEA:21096]
Step 5 of 7: shikimate kinase (EC 2.7.1.71). Genes: aroK (HIR71_08045, A0A7Y0LXU4)
  shikimate + ATP = 3-phosphoshikimate + ADP + H(+) [RHEA:13121]
Step 6 of 7: 3-phosphoshikimate 1-carboxyvinyltransferase (EC 2.5.1.19). Genes: aroA (HIR71_11400, A0A7Y0LZI7)
  3-phosphoshikimate + phosphoenolpyruvate = 5-O-(1-carboxyvinyl)-3-phosphoshikimate + phosphate [RHEA:21256]
Step 7 of 7: chorismate synthase (EC 4.2.3.5). Genes: aroC (HIR71_08040, A0A7Y0M0F8)
  5-O-(1-carboxyvinyl)-3-phosphoshikimate = chorismate + phosphate [RHEA:21020]
